Coenzyme A biosynthesis in Thiolapillus brandeum

Class: Cofactor biosynthesis. Proteins placed by automatic annotation (unreviewed entries).

Sub-pathway: CoA from (R)-pantothenate
Step 1 of 5: pantothenate kinase (EC 2.7.1.33). Genes: coaX (TBH_C2657, A0A7U6JJJ2)
  (R)-pantothenate + ATP = (R)-4'-phosphopantothenate + ADP + H(+) [RHEA:16373]
Step 3 of 5: phosphopantothenoylcysteine decarboxylase (EC 4.1.1.36); phosphopantothenate--cysteine ligase (CTP) (EC 6.3.2.5). Genes: coaBC (TBH_C1018, A0A7U6GI03)
  N-[(R)-4-phosphopantothenoyl]-L-cysteine + H(+) = (R)-4'-phosphopantetheine + CO2 [RHEA:16793]
  (R)-4'-phosphopantothenate + L-cysteine + CTP = N-[(R)-4-phosphopantothenoyl]-L-cysteine + CMP + diphosphate + H(+) [RHEA:19397]
Step 4 of 5: pantetheine-phosphate adenylyltransferase (EC 2.7.7.3). Genes: coaD (TBH_C2040, A0A7U6GJY6)
  (R)-4'-phosphopantetheine + ATP + H(+) = 3'-dephospho-CoA + diphosphate [RHEA:19801]
Step 5 of 5: dephospho-CoA kinase (EC 2.7.1.24). Genes: coaE (TBH_C0573, A0A7U6GH19)
  3'-dephospho-CoA + ATP = ADP + CoA + H(+) [RHEA:18245]
